Nitrogen metabolism in Bacillus clausii KSM K16
Subsystem of AGORA2 Bacillus clausii KSM K16, a genome-scale metabolic model of Bacillus clausii KSM K16, version 2.01. It holds 4 reactions and 2 genes.

reaction | equation | compartment | EC | gene rule | PMID
nitric oxide dioxygenase | NADH + 2 Nitric oxide + 2 O2 → H+ + NAD+ + 2 Nitrate | cytosol | 1.14.12.17 | 66692.6.363_87.peg | -
nitrate reductase NADH | H+ + NADH + Nitrate → H2O + NAD+ + Nitrite | cytosol | 1.7.1.1 | 66692.6.1727_34.peg | -
nitrate reductase NADPH | H+ + NADPH + Nitrate → H2O + NADP+ + Nitrite | cytosol | 1.7.1.3 | 66692.6.1727_34.peg | -
nitric oxide dioxygenase | NADPH + 2 Nitric oxide + 2 O2 → H+ + NADP+ + 2 Nitrate | cytosol | 1.14.12.17 | 66692.6.363_87.peg | -

Genes: 66692.6.363_87.peg, 66692.6.1727_34.peg